Underwater shoot and internode elongation

Organism: Musa acuminata
Source: Plant Reactome R-MAC-9030908; GO: response to water (GO:0009415)

Inferred computationally, by protein orthology, from the curated rice pathway; names of forms and residue numbers follow that pathway's proteins.

Parent pathway: Response to submergence

Steps:

(1) Binding of IPA1 and TBA1
Reaction: Homologues of IPA1 (SPL14) -> TB1:IPA1 (SPL14)
Location: nucleoplasm
Where:
  Homologues of IPA1 (SPL14) = any of Ma06_g24590, Ma07_g01990, Ma04_g01370, Ma07_g22070, Ma09_g18650, Ma08_g26330, Ma09_g28300, Ma03_g10910
  TB1:IPA1 (SPL14) = complex of Homologues of IPA1 (SPL14)

Participating genes (8): Ma03_g10910, Ma04_g01370, Ma06_g24590, Ma07_g01990, Ma07_g22070, Ma08_g26330, Ma09_g18650, Ma09_g28300